Organism: Solanum tuberosum
Source: MapMan bin assignment (Mercator4 v7, UniTato)

Genes assigned to this bin (1):
- Soltu.DM.06G002770

MapMan bin: Chromatin organisation > nucleosome remodeling > INO80 chromatin remodeling complex > component *(IES6)
Identifier: 11.4.3.4
Parent bin: Chromatin organisation > nucleosome remodeling > INO80 chromatin remodeling complex
